Model Exported from COBRA Toolbox (emilpaulitz/PCM): MetaCyc:glycolysis IV
Organism: Adiantum capillus-veneris
9 reactions and 16 genes.

1. 2-phospho-D-glycerate hydro-lyase (phosphoenolpyruvate-forming), EC 4.2.1.11
   2-Phosphoglycerate <-> H2O, water + Phosphoenolpyruvate  (chloroplast)
   Genes: lcl_JABFUD020000001.1_prot_KAI5084523.1_908

2. D-glyceraldehyde 3-phosphate:NADP+ oxidoreductase, EC 1.2.1.9, 1.2.1.90
   H2O, water + Nicotinamide adenine dinucleotide phosphate + Glyceraldehyde 3-phosphate -> Nicotinamide adenine dinucleotide phosphate - reduced + 2 H+, proton + 3-Phosphoglycerate  (chloroplast)
   Note: Imported from aragem model, gpr from Uniprot

3. ATP:D-fructose-6-phosphate 1-phosphotransferase, EC 2.7.1.11
   Adenosine 5-triphosphate + H+, proton + D-Fructose 6-phosphate -> Adenosine 5-diphosphate + Fructose 1,6-bisphosphate  (chloroplast)
   Genes: GOP47_0005622 or LOC147432555 [GOP47_0020723] or LOC147419441 [GOP47_0029279]

4. ATP:3-phospho-D-glycerate 1-phosphotransferase, EC 2.7.2.3
   Adenosine 5-triphosphate + 3-Phosphoglycerate <-> Adenosine 5-diphosphate + 3-Phospho-D-glyceroyl phosphate  (chloroplast)
   Genes: LOC147426550 [GOP47_0024656] or lcl_JABFUD020000024.1_prot_KAI5060236.1_498 or lcl_JABFUD020000025.1_prot_KAI5058986.1_79

5. Pyr kinase, EC 2.7.1.40
   Adenosine 5-diphosphate + Phosphoenolpyruvate + H+, proton -> Adenosine 5-triphosphate + Pyruvate  (chloroplast)
   Genes: (At1g32440 and At3g22960) or (At3g22960 and At5g52920)

6. D-glyceraldehyde-3-phosphate:NAD+ oxidoreductase (phosphorylating), EC 1.2.1.12, 1.2.1.59
   Nicotinamide adenine dinucleotide + Orthophosphate + Glyceraldehyde 3-phosphate <-> Nicotinamide adenine dinucleotide - reduced + H+, proton + 3-Phospho-D-glyceroyl phosphate  (chloroplast)

7. D-fructose-1,6-bisphosphate D-glyceraldehyde-3-phosphate-lyase (glycerone-phosphate-forming), EC 4.1.2.13
   Fructose 1,6-bisphosphate <-> 4 H+, proton + Dihydroxyacetone phosphate + Glyceraldehyde 3-phosphate  (chloroplast)
   Genes: LOC147445511 [GOP47_0012296] or LOC147438209 [GOP47_0018002] or LOC147436027 [GOP47_0018785] or lcl_JABFUD020000012.1_prot_KAI5072190.1_247 or lcl_JABFUD020000018.1_prot_KAI5066161.1_570

8. D-glyceraldehyde-3-phosphate aldose-ketose-isomerase, EC 5.3.1.1
   Glyceraldehyde 3-phosphate <-> Dihydroxyacetone phosphate  (chloroplast)
   Genes: lcl_JABFUD020000005.1_prot_KAI5079475.1_298

9. D-phosphoglycerate 2,3-phosphomutase, EC 5.4.2.11, 5.4.2.12
   2-Phosphoglycerate <-> 3-Phosphoglycerate  (chloroplast)

Genes: lcl_JABFUD020000001.1_prot_KAI5084523.1_908, GOP47_0005622, LOC147432555, LOC147419441, lcl_JABFUD020000005.1_prot_KAI5079475.1_298, LOC147445511, LOC147438209, LOC147436027, lcl_JABFUD020000012.1_prot_KAI5072190.1_247, lcl_JABFUD020000018.1_prot_KAI5066161.1_570, LOC147426550, lcl_JABFUD020000024.1_prot_KAI5060236.1_498, lcl_JABFUD020000025.1_prot_KAI5058986.1_79, At1g32440, At3g22960, At5g52920